External stimuli response > light > UV-B light
Tarenaya hassleriana, MapMan bin assignment (PLAZA 5.0)

Identifier: 26.1.3
Parent bin: External stimuli response > light
Child terms with annotated genes: External stimuli response > light > UV-B light > photoreceptor (UVR8) (2); External stimuli response > light > UV-B light > transcriptional regulator (HY5) (3); External stimuli response > light > UV-B light > regulatory protein (RUP) (2)

External stimuli response > light > UV-B light > photoreceptor (UVR8) (2):
THA.LOC104819349, THA.LOC104804585

External stimuli response > light > UV-B light > transcriptional regulator (HY5) (3):
THA.LOC104803666, THA.LOC104815040, THA.LOC104821818

External stimuli response > light > UV-B light > regulatory protein (RUP) (2):
- THA.LOC104798925
- THA.LOC104800255
